Organism: Saccharomonospora cyanea NA-134. Proteins placed by automatic annotation (unreviewed entries).

Sub-pathway: 2-oxobutanoate from L-threonine
Step 1 of 1: threonine ammonia-lyase (EC 4.3.1.19). Genes: SaccyDRAFT_4240 (H5XL26), ilvA (SaccyDRAFT_3138, H5XLT5)
  L-threonine = 2-oxobutanoate + NH4(+) [RHEA:22108]

Sub-pathway: 2-oxobutanoate from pyruvate
Step 1 of 3: (R)-citramalate synthase (EC 2.3.3.21). Genes: SaccyDRAFT_1044 (H5XNC9)
  pyruvate + acetyl-CoA + H2O = (3R)-citramalate + CoA + H(+) [RHEA:19045]

Sub-pathway: L-isoleucine from 2-oxobutanoate
Step 1 of 4: acetolactate synthase (EC 2.2.1.6). Genes: SaccyDRAFT_1036 (H5XMJ9), SaccyDRAFT_1037 (H5XMK0)
  2 pyruvate + H(+) = (2S)-2-acetolactate + CO2 [RHEA:25249]
Step 2 of 4: ketol-acid reductoisomerase (NADP(+)) (EC 1.1.1.86); ketol-acid reductoisomerase [NAD(P)(+)] (EC 1.1.1.383). Genes: ilvC (SaccyDRAFT_1038, H5XMK2)
  (2R)-2,3-dihydroxy-3-methylbutanoate + NADP(+) = (2S)-2-acetolactate + NADPH + H(+) [RHEA:22068]
  (2R,3R)-2,3-dihydroxy-3-methylpentanoate + NADP(+) = (S)-2-ethyl-2-hydroxy-3-oxobutanoate + NADPH + H(+) [RHEA:13493]
Step 3 of 4: dihydroxy-acid dehydratase (EC 4.2.1.9). Genes: ilvD (SaccyDRAFT_0985, H5XME9)
  (2R)-2,3-dihydroxy-3-methylbutanoate = 3-methyl-2-oxobutanoate + H2O [RHEA:24809]
  (2R,3R)-2,3-dihydroxy-3-methylpentanoate = (S)-3-methyl-2-oxopentanoate + H2O [RHEA:27694]
Step 3 of 4: dihydroxy-acid dehydratase (EC 4.2.1.9). Genes: ilvD (SaccyDRAFT_2705, H5XFZ8), ilvD (SaccyDRAFT_1034, H5XMJ7)
  (2R,3R)-2,3-dihydroxy-3-methylpentanoate = (S)-3-methyl-2-oxopentanoate + H2O [RHEA:27694]
  (2R)-2,3-dihydroxy-3-methylbutanoate = 3-methyl-2-oxobutanoate + H2O [RHEA:24809]
Step 4 of 4: branched-chain-amino-acid transaminase (EC 2.6.1.42). Genes: SaccyDRAFT_1226 (H5XQS6)
  L-valine + 2-oxoglutarate = 3-methyl-2-oxobutanoate + L-glutamate [RHEA:24813]
  L-leucine + 2-oxoglutarate = 4-methyl-2-oxopentanoate + L-glutamate [RHEA:18321]
  L-isoleucine + 2-oxoglutarate = (S)-3-methyl-2-oxopentanoate + L-glutamate [RHEA:24801]

Pathway: L-isoleucine biosynthesis (amino-acid biosynthesis) in Saccharomonospora cyanea NA-134.
